Organism: Mesorhizobium hawassense. Proteins placed by automatic annotation (unreviewed entries).

Sub-pathway: (R)-lactate from methylglyoxal
Step 2 of 2: hydroxyacylglutathione hydrolase (EC 3.1.2.6). Genes: gloB (DPM33_27600, A0A330HDN4)
  an S-(2-hydroxyacyl)glutathione + H2O = a 2-hydroxy carboxylate + glutathione + H(+) [RHEA:21864]

Not placed at a step:
Other members. Genes: gloA (DPM33_17090, A0A330HMJ7)

Pathway: methylglyoxal degradation (secondary metabolite metabolism) in Mesorhizobium hawassense.
